# Carbapenem biosynthesis - Clostridium cellulosi
KEGG pathway ccel00332
Organism: Clostridium cellulosi (Prokaryotes > Bacteria > Clostridia > unclassified Oscillospiraceae)
Derived from the reference map by orthology, which does not show that the pathway is active here.
Class: Metabolism > Biosynthesis of other secondary metabolites

[Reactions]
- L-Glutamate => L-Glutamyl 5-phosphate. ATP + L-Glutamate <=> ADP + L-Glutamyl 5-phosphate (R00239, EC 2.7.2.11). Catalysed by glutamate 5-kinase: proB (CCDG5_0514).
- L-Glutamyl 5-phosphate => L-Glutamate 5-semialdehyde. L-Glutamate 5-semialdehyde + Orthophosphate + NADP+ <=> L-Glutamyl 5-phosphate + NADPH + H+ (R03313, EC 1.2.1.41). Catalysed by glutamate-5-semialdehyde dehydrogenase: proA (CCDG5_0515).
